Hydrogen sulfide biosynthesis in Paragemmobacter aquarius

Class: Sulfur metabolism. Proteins placed by automatic annotation (unreviewed entries).

Sub-pathway: sulfite from sulfate
Step 1 of 3: sulfate adenylyltransferase (EC 2.7.7.4); adenylyl-sulfate kinase (EC 2.7.1.25). Genes: cysC (HYN69_15840, A0A2S0UPN6)
  sulfate + ATP + H(+) = adenosine 5'-phosphosulfate + diphosphate [RHEA:18133]
  adenosine 5'-phosphosulfate + ATP = 3'-phosphoadenylyl sulfate + ADP + H(+) [RHEA:24152]
